Organism: Saccharothrix carnea. Proteins placed by automatic annotation (unreviewed entries).

Sub-pathway: 5-phospho-alpha-D-ribose 1-diphosphate from D-ribose 5-phosphate (route I)
Step 1 of 1: ribose-phosphate diphosphokinase (EC 2.7.6.1). Genes: prs (B0I31_107247, A0A2P8I6T2)
  D-ribose 5-phosphate + ATP = 5-phospho-alpha-D-ribose 1-diphosphate + AMP + H(+) [RHEA:15609]

Pathway: 5-phospho-alpha-D-ribose 1-diphosphate biosynthesis (metabolic intermediate biosynthesis) in Saccharothrix carnea.
